CRISPR-Cas system in Nanobdella aerobiophila

Genome GCF_023169545.1 (Other_Archaea); 7 of 46 orthologous groups present.

- Cas3, CRISPR-Cas type I system-associated endonuclease/helicase Cas3 (COG1203): MJ2HA_RS02875 (WP_258393045.1, 771 aa)
- Cas2, CRISPR/Cas system-associated endoribonuclease Cas2 (COG1343): MJ2HA_RS02885 (WP_258393047.1, 87 aa)
- Cas4, CRISPR/Cas system-associated exonuclease Cas4, RecB family (COG1468): MJ2HA_RS02845 (WP_258393039.1, 166 aa), MJ2HA_RS03490 (WP_258393160.1, 270 aa)
- Cas1, CRISPR-Cas system-associated integrase Cas1 (COG1518): MJ2HA_RS02880 (WP_258393046.1, 336 aa)
- Cas6, CRISPR/Cas system endoribonuclease Cas6, RAMP superfamily (COG1583): MJ2HA_RS02840 (WP_258393038.1, 292 aa)
- Cas5, CRISPR/Cas system-associated protein Cas5, RAMP superfamily (COG1688): MJ2HA_RS02870 (WP_258393044.1, 242 aa)
- Cas7, CRISPR-Cas system type I effector complex subunit Cas7,  RAMP superfamily (COG1857): MJ2HA_RS02865 (WP_258393043.1, 303 aa)
Not found in this genome: Csm5 (COG1332), Cmr4 (COG1336), Csm3 (COG1337), Cas10 (COG1353), Cmr1 (COG1367), Csm2 (COG1421), Csx1 (COG1517), Csm4 (COG1567), Cmr6 (COG1604), Cmr3 (COG1769), Cas3 (COG2254), Cmr5 (COG3337), Csa3 (COG3415), Cas9 (COG3513), Cas7 (COG3649), Csm6 (COG4006), Cas4 (COG4343), Cas6a (COG5551), Cas10d (COG5930), Cas12a (COG5931), Cas3f (COG5932), Cas5f (COG5933), Cas6e (COG5934), Cas6f (COG5935), Cas7f (COG5936), Cas8a4 (COG5937), Cas8b1 (COG5938), Cas8b2 (COG5939), Cas8b3 (COG5940), Cas8c (COG5941), Cas8e (COG5942), Cas8f (COG5943), Cas8g1 (COG5944), Csb1gr7 (COG5945), Csb5gr5 (COG5946), Csc1gr5 (COG5947), Csc2gr7 (COG5948), Cse2gr11 (COG5949), Csx10gr5 (COG5950)
